A KEGG organism pathway
Organism: Verrucomicrobium sp. GAS474 (Prokaryotes > Bacteria > Verrucomicrobiota > Verrucomicrobium)
Derived from the reference map by orthology, which does not show that the pathway is active here.

Reactions:
- Squalene <=> Diploptene (R07322, EC 5.4.99.17). Catalysed by squalene-hopene/tetraprenyl-beta-curcumene cyclase: SAMN05444156_1461.
- Squalene => Diplopterol. Squalene + H2O <=> Diplopterol (R07323, EC 4.2.1.129). Catalysed by squalene-hopene/tetraprenyl-beta-curcumene cyclase: SAMN05444156_1461.

This pathway is Sesquiterpenoid and triterpenoid biosynthesis - Verrucomicrobium sp. GAS474.
KEGG pathway veg00909
Class: Metabolism > Metabolism of terpenoids and polyketides

Sesquiterpenoids (C15 terpenoids) are a group of terpenoids consisting of three isoprene units. They are derive from farnesyl diphosphate (FPP) and can be cyclized to produce various skeletal structures. Sesquiterpenoid biosynthesis begins with the loss of diphosphate from FPP under the action of sesquiterpene synthesis enzymes, generating an allylic cation that is highly susceptible to intramolecular attacks. Cyclization of the farnesyl cation may take place onto either of the remaining double bonds with the result that 6-, 10-, or 11-membered rings may be formed. Many sesquiterpenoids have been isolated from plants, fungi, marine organisms, and Streptomyces species. This map shows a few examples of acyclic and cyclic sesquiterpenoids.
